A KEGG organism pathway
Organism: Yersinia intermedia (Prokaryotes > Bacteria > Enterobacteria > Yersinia)
Projected from a reference pathway through KEGG orthologs, so not all of it need apply to this organism.

## Genes
mutS (CH53_923): DNA mismatch repair protein MutS [K03555]
mutL (CH53_1340): DNA mismatch repair MutL family protein [K03572]
mutH (CH53_2683): DNA mismatch repair endonuclease MutH [K03573]
uvrD (CH53_2000): DNA helicase II [K03657; EC 5.6.2.4]
CH53_3340: hypothetical protein [K01141; EC 3.1.11.1]
xseA (CH53_622): exodeoxyribonuclease VII, large subunit [K03601; EC 3.1.11.6]
xseB (CH53_2845): exodeoxyribonuclease VII, small subunit [K03602; EC 3.1.11.6]
exoX (CH53_4341): exodeoxyribonuclease 10 [K10857; EC 3.1.11.-]
recJ (CH53_2637): single-stranded-DNA-specific exonuclease RecJ [K07462; EC 3.1.-.-]
ssb (CH53_2162): single-stranded DNA-binding protein [K03111]
CH53_4213: putative single-stranded DNA binding protein [K03111]
dnaE (CH53_2735): DNA polymerase III, alpha subunit [K02337; EC 2.7.7.7]
dnaN (CH53_1730): DNA polymerase III, beta subunit [K02338; EC 2.7.7.7]
dnaX (CH53_2900): DNA polymerase III, subunit gamma and tau [K02343; EC 2.7.7.7]
holA (CH53_3068): DNA polymerase III, delta subunit [K02340; EC 2.7.7.7]
CH53_4426: hypothetical protein [K02341; EC 2.7.7.7]
dnaQ (CH53_763): DNA polymerase III, epsilon subunit [K02342; EC 2.7.7.7]
holE (CH53_4338): DNA polymerase III subunit theta [K02345; EC 2.7.7.7]
holE (CH53_3642): DNA polymerase III subunit theta [K02345; EC 2.7.7.7]
CH53_1238: DNA polymerase III chi subunit, HolC family protein [K02339; EC 2.7.7.7]
holD (CH53_1126): DNA polymerase III subunit psi [K02344; EC 2.7.7.7]
ligA (CH53_521): DNA ligase, NAD-dependent [K01972; EC 6.5.1.2]
CH53_1829: NAD-dependent DNA ligase adenylation domain protein [K01972; EC 6.5.1.2]
dam (CH53_1540): DNA adenine methylase family protein [K06223; EC 2.1.1.72]

This pathway is Mismatch repair - Yersinia intermedia.
KEGG pathway yin03430
Class: Genetic Information Processing > Replication and repair

DNA mismatch repair (MMR) is a highly conserved biological pathway that plays a key role in maintaining genomic stability. MMR corrects DNA mismatches generated during DNA replication, thereby preventing mutations from becoming permanent in dividing cells. MMR also suppresses homologous recombination and was recently shown to play a role in DNA damage signaling. Defects in MMR are associated with genome-wide instability, predisposition to certain types of cancer including HNPCC, resistance to certain chemotherapeutic agents, and abnormalities in meiosis and sterility in mammalian systems. The Escherichia coli MMR pathway has been extensively studied and is well characterized. In E. coli, the mismatch-activated MutS-MutL-ATP complex licenses MutH to incise the nearest unmethylated GATC sequence. UvrD and an exonuclease generate a gap. This gap is filled by pol III and DNA ligase. The GATC sites are then methylated by Dam. Several human MMR proteins have been identified based on their homology to E. coli MMR proteins. These include human homologs of MutS and MutL. Although E. coli MutS and MutL proteins are homodimers, human MutS and MutL homologs are heterodimers. The role of hemimethylated dGATC sites as a signal for strand discrimination is not conserved from E. coli to human. Human MMR is presumed to be nick-directed in vivo, and is thought to discriminate daughter and template strands using a strand-specific nick.
